Nutrient uptake > nitrogen assimilation > nitrate assimilation
Oryza sativa ssp. japonica, MapMan bin assignment (PLAZA 5.0)

Identifier: 25.1.3
Parent bin: Nutrient uptake > nitrogen assimilation
Child terms with annotated genes: Nutrient uptake > nitrogen assimilation > nitrate assimilation > nitrate reductase (3); Nutrient uptake > nitrogen assimilation > nitrate assimilation > nitrite reductase (2)

Nutrient uptake > nitrogen assimilation > nitrate assimilation > nitrate reductase (3):
LOC4330867, LOC4345798, LOC4345795

Nutrient uptake > nitrogen assimilation > nitrate assimilation > nitrite reductase (2):
LOC4326014, LOC4330835
